FAD biosynthesis in Legionella hackeliae

Class: Cofactor biosynthesis. Proteins placed by automatic annotation (unreviewed entries).

Sub-pathway: FAD from FMN
Step 1 of 1: FAD synthase (EC 2.7.7.2); riboflavin kinase (EC 2.7.1.26). Genes: ribF (LHA_2155, A0A0A8UWQ6)
  FMN + ATP + H(+) = FAD + diphosphate [RHEA:17237]
  riboflavin + ATP = FMN + ADP + H(+) [RHEA:14357]
